chitin degradation III (carnivorous plants)

Organism: Salvia miltiorrhiza Bunge
Source: RedsageCyc enzyme list, placed on PMN pathways by enzyme name (computationally predicted pathway/genome database)

Steps:
1. chitin + H2O => 2 chitodextrin (EC 3.2.1.14; 3.2.1.14-RXN)
   enzyme: endochitinase, encoded by SMIL_00004814, SMIL_00029922, SMIL_00027249, SMIL_00027250, SMIL_00027251, SMIL_00016538, SMIL_00006719, SMIL_00008863, SMIL_00004762, SMIL_00004763, SMIL_00004764, SMIL_00004765, SMIL_00004770, SMIL_00004772, SMIL_00004773, SMIL_00004774, SMIL_00004775, SMIL_00004776, SMIL_00016003, SMIL_00016005, SMIL_00002829, SMIL_00028336, SMIL_00028244, SMIL_00015484, SMIL_00010306, SMIL_00009920, SMIL_00014322, SMIL_00012787, SMIL_00027981, SMIL_00030382, SMIL_00009989, SMIL_00009990, SMIL_00027315

Genes (33): SMIL_00004814, SMIL_00029922, SMIL_00027249, SMIL_00027250, SMIL_00027251, SMIL_00016538, SMIL_00006719, SMIL_00008863, SMIL_00004762, SMIL_00004763, SMIL_00004764, SMIL_00004765, SMIL_00004770, SMIL_00004772, SMIL_00004773, SMIL_00004774, SMIL_00004775, SMIL_00004776, SMIL_00016003, SMIL_00016005, SMIL_00002829, SMIL_00028336, SMIL_00028244, SMIL_00015484, SMIL_00010306, SMIL_00009920, SMIL_00014322, SMIL_00012787, SMIL_00027981, SMIL_00030382, SMIL_00009989, SMIL_00009990, SMIL_00027315

Identifier: PWY-6814
Pathway class: Chitin Degradation
Evidence in the reference record: computational

Summary (from the reference record of this pathway):
A few plants have specialized their physiology to consume and digest insects as a source of nutrients [PMID 20009546]. There are several species of such carnivorous plants, Nepenthes popularly known as the pitcher plant is one such plant. The pitchers are specialized morphological adaptations geared to trap, retain and digest insects [PMID 21135573]. The pitcher contains fluids rich in digestive enzymes and is highly acidic. Studies have shown that, when a prey is trapped, the pH in the picther fluid drops. This is considered a significant step for digestion and absorption of prey-derived nutrients. The lowering of pH or acidification is brought about by proton-pumps. In this study [PMID 11525511], three kinds of pumps were identified which are spatially distributed in the pitchers. Plasma-membrane (PM) H+-ATPase gene, NaPHA3, was considerably higher in the pitchers followed by the putative vacuolar H+-ATPase gene, NaVHA1, or the putative vacuolar H+-pyrophosphatase gene, NaV-HP1. Expression analysis showed that PM H+-ATPase gene, Na-PHA1, was seen in the head cells of digestive glands in the lower part of pitchers, where proton extrusion may occur [PMID 11525511]. Several other enzymes are reported in the pitcher fluids such as beta-D-xylosidase, beta-1,3-glucanase and chitinases. The exact sequence of biochemical digestion of prey is yet to be elucidated, here we have shown a metabolic cluster of reactions that have been characterized so far: a) proton pumps, and b) chitinases from pitchers of Nepenthes [PMID 18183948]. The chitinases are essential for the degradation of the hard chitin exteriors of the insect preys.
